Beta oxidation of unsaturated fatty acids (n-9) (peroxisomal) in Pan paniscus
Subsystem of 9597 (GEMsforTrophicLevels), a genome-scale metabolic model of Pan paniscus. It holds 38 reactions and 9 genes.

1. Acyl Coenzyme A Oxidase (HMR_3326), EC 1.3.3.6
   hexacosenoyl-CoA + O2 => H2O2 + trans,cis-2,17-hexacosadienoyl-CoA  (peroxisome)
   Genes: ACOX3 or ACOX1

2. Enoyl Coenzyme A Hydratase (HMR_3327), EC 4.2.1.17
   H2O + trans,cis-2,17-hexacosadienoyl-CoA => 3(S)-hydroxy-hexacosenoyl-CoA  (peroxisome)
   Genes: ECI1 and ECI2 and EHHADH and HADHA

3. 3-Hydroxyacyl Coenzyme A Dehydrogenase (HMR_3328), EC 1.1.1.35, 1.1.1.211
   3(S)-hydroxy-hexacosenoyl-CoA + NAD+ => 3-oxo-hexacosenoyl-CoA + H+ + NADH  (peroxisome)
   Genes: EHHADH and HSD17B4 and ACAA1

4. Acetyl Coenzyme A C-Acyltransferase (HMR_3329), EC 2.3.1.16
   3-oxo-hexacosenoyl-CoA + CoA => (15Z)-tetracosenoyl-CoA + acetyl-CoA  (peroxisome)
   Genes: MYO5B and ACAA1

5. Acyl Coenzyme A Oxidase (HMR_3330), EC 1.3.3.6
   (15Z)-tetracosenoyl-CoA + O2 => H2O2 + trans,cis-2,15-tetracosadienoyl-CoA  (peroxisome)
   Genes: ACOX3 or ACOX1

6. Enoyl Coenzyme A Hydratase (HMR_3331), EC 4.2.1.17
   H2O + trans,cis-2,15-tetracosadienoyl-CoA => 3(S)-hydroxy-cis-15-tetracosaenoyl-CoA  (peroxisome)
   Genes: ECI1 and ECI2 and EHHADH and HADHA

7. 3-Hydroxyacyl Coenzyme A Dehydrogenase (HMR_3332), EC 1.1.1.35, 1.1.1.211
   3(S)-hydroxy-cis-15-tetracosaenoyl-CoA + NAD+ => 3-oxo-cis-15-tetracosaenoyl-CoA + H+ + NADH  (peroxisome)
   Genes: EHHADH and HSD17B4 and ACAA1

8. Acetyl Coenzyme A C-Acyltransferase (HMR_3333), EC 2.3.1.16
   3-oxo-cis-15-tetracosaenoyl-CoA + CoA => (13Z)-docosenoyl-CoA + acetyl-CoA  (peroxisome)
   Genes: MYO5B and ACAA1

9. Acyl Coenzyme A Oxidase (HMR_3334), EC 1.3.3.6
   (13Z)-docosenoyl-CoA + O2 => H2O2 + trans,cis-2,13-docosadienoyl-CoA  (peroxisome)
   Genes: ACOX3 or ACOX1

10. Enoyl Coenzyme A Hydratase (HMR_3335), EC 4.2.1.17
   H2O + trans,cis-2,13-docosadienoyl-CoA => 3(S)-hydroxy-13-cis-docosenoyl-CoA  (peroxisome)
   Genes: ECI1 and ECI2 and EHHADH and HADHA

11. 3-Hydroxyacyl Coenzyme A Dehydrogenase (HMR_3336), EC 1.1.1.35, 1.1.1.211
   3(S)-hydroxy-13-cis-docosenoyl-CoA + NAD+ => 3-oxo-13cis-docosenoyl-CoA + H+ + NADH  (peroxisome)
   Genes: EHHADH and HSD17B4 and ACAA1

12. Acetyl Coenzyme A C-Acyltransferase (HMR_3337), EC 2.3.1.16
   3-oxo-13cis-docosenoyl-CoA + CoA => (11Z)-eicosenoyl-CoA + acetyl-CoA  (peroxisome)
   Genes: MYO5B and ACAA1

13. Acyl Coenzyme A Oxidase (HMR_3338), EC 1.3.3.6
   (11Z)-eicosenoyl-CoA + O2 => H2O2 + trans,cis-2,11-eicosadienoyl-CoA  (peroxisome)
   Genes: ACOX3 or ACOX1

14. Enoyl Coenzyme A Hydratase (HMR_3339), EC 4.2.1.17
   H2O + trans,cis-2,11-eicosadienoyl-CoA => 3(S)-hydroxy-11-cis-eicosenoyl-CoA  (peroxisome)
   Genes: ECI1 and ECI2 and EHHADH and HADHA

15. 3-Hydroxyacyl Coenzyme A Dehydrogenase (HMR_3340), EC 1.1.1.35, 1.1.1.211
   3(S)-hydroxy-11-cis-eicosenoyl-CoA + NAD+ => 3-oxo-11-cis-eicosenoyl-CoA + H+ + NADH  (peroxisome)
   Genes: EHHADH and HSD17B4 and ACAA1

16. Acetyl Coenzyme A C-Acyltransferase (HMR_3341), EC 2.3.1.16
   3-oxo-11-cis-eicosenoyl-CoA + CoA => acetyl-CoA + oleoyl-CoA  (peroxisome)
   Genes: MYO5B and ACAA1

17. Acyl Coenzyme A Oxidase (HMR_3342), EC 1.3.3.6
   O2 + oleoyl-CoA => H2O2 + trans,cis-octadeca-2,9-dienoyl-CoA  (peroxisome)
   Genes: ACOX3 or ACOX1

18. Enoyl Coenzyme A Hydratase (HMR_3343), EC 4.2.1.17
   H2O + trans,cis-octadeca-2,9-dienoyl-CoA => (S)-3-hydroxyoleyleoyl-CoA  (peroxisome)
   Genes: ECI1 and ECI2 and EHHADH and HADHA

19. 3-Hydroxyacyl Coenzyme A Dehydrogenase (HMR_3344), EC 1.1.1.35, 1.1.1.211
   (S)-3-hydroxyoleyleoyl-CoA + NAD+ => 3-oxooleoyl-CoA + H+ + NADH  (peroxisome)
   Genes: EHHADH and HSD17B4 and ACAA1

20. Acetyl Coenzyme A C-Acyltransferase (HMR_3345), EC 2.3.1.16
   3-oxooleoyl-CoA + CoA => 7-hexadecenoyl-CoA + acetyl-CoA  (peroxisome)
   Genes: MYO5B and ACAA1

21. Acyl Coenzyme A Oxidase (HMR_3346), EC 1.3.3.6
   7-hexadecenoyl-CoA + O2 => H2O2 + trans,cis-hexadeca-2,7-dienoyl-CoA  (peroxisome)
   Genes: ACOX3 or ACOX1
   Evidence: PMID 1047780, 8973539, 11135616

22. Enoyl Coenzyme A Hydratase (HMR_3347), EC 4.2.1.17
   H2O + trans,cis-hexadeca-2,7-dienoyl-CoA => (S)-3-hydroxy-7-hexadecenoyl-CoA  (peroxisome)
   Genes: ECI1 and ECI2 and EHHADH and HADHA
   Evidence: PMID 9920399, 10407780, 9568246, 7923814

23. 3-Hydroxyacyl Coenzyme A Dehydrogenase (HMR_3348), EC 1.1.1.35, 1.1.1.211
   (S)-3-hydroxy-7-hexadecenoyl-CoA + NAD+ => 3-oxo-7-hexadecenoyl-CoA + H+ + NADH  (peroxisome)
   Genes: EHHADH and HSD17B4 and ACAA1
   Evidence: PMID 7923814, 8319713, 11427448, 9920399

24. Acetyl Coenzyme A C-Acyltransferase (HMR_3349), EC 2.3.1.16
   3-oxo-7-hexadecenoyl-CoA + CoA => 5-tetradecenoyl-CoA + acetyl-CoA  (peroxisome)
   Genes: MYO5B and ACAA1
   Evidence: PMID 7923814, 9920399, 9568246

25. Acyl Coenzyme A Oxidase (HMR_3350), EC 1.3.3.6
   5-tetradecenoyl-CoA + O2 => H2O2 + trans,cis-myristo-2,5-dienoyl-CoA  (peroxisome)
   Genes: ACOX3 or ACOX1
   Evidence: PMID 1047780, 8973539, 11135616

26. Enoyl Coenzyme A Hydratase (HMR_3351), EC 4.2.1.17
   H2O + trans,cis-myristo-2,5-dienoyl-CoA => cis-(3S)-hydroxytetradec-5-enoyl-CoA  (peroxisome)
   Genes: ECI1 and ECI2 and EHHADH and HADHA
   Evidence: PMID 9568246, 7923814, 9920399, 10407780

27. 3-Hydroxyacyl Coenzyme A Dehydrogenase (HMR_3352), EC 1.1.1.35, 1.1.1.211
   cis-(3S)-hydroxytetradec-5-enoyl-CoA + NAD+ => 3-oxomyrist-5-enoyl-CoA + H+ + NADH  (peroxisome)
   Genes: EHHADH and HSD17B4 and ACAA1
   Evidence: PMID 8319713, 11427448, 9920399, 7923814

28. Acetyl Coenzyme A C-Acyltransferase (HMR_3353), EC 2.3.1.16
   3-oxomyrist-5-enoyl-CoA + CoA => (3Z)-dodecenoyl-CoA + acetyl-CoA  (peroxisome)
   Genes: MYO5B and ACAA1
   Evidence: PMID 9920399, 9568246, 7923814

29. HMR_3355, EC 5.3.3.8
   (2E)-dodecenoyl-CoA <=> (3Z)-dodecenoyl-CoA  (peroxisome)
   Genes: ECI1 and ECI2 and EHHADH and HADHA
   Evidence: PMID 8486162

30. HMR_3364, EC 1.3.3.6
   O2 + palmitoleoyl-CoA => H2O2 + trans,cis-hexadeca-2,9-dienoyl-CoA  (peroxisome)
   Genes: ACOX3 or ACOX1
   Evidence: PMID 1047780, 8973539, 11135616

31. HMR_3365, EC 4.2.1.17
   H2O + trans,cis-hexadeca-2,9-dienoyl-CoA => (S)-3-hydroxypalmitoleoyl-CoA  (peroxisome)
   Genes: ECI1 and ECI2 and EHHADH and HADHA
   Evidence: PMID 9920399, 10407780, 9568246, 7923814

32. HMR_3367, EC 1.1.1.35, 1.1.1.211
   (S)-3-hydroxypalmitoleoyl-CoA + NAD+ => 3-oxopalmitoleoyl-CoA + H+ + NADH  (peroxisome)
   Genes: EHHADH and HSD17B4 and ACAA1
   Evidence: PMID 7923814, 8319713, 11427448, 9920399

33. HMR_3368, EC 2.3.1.16
   3-oxopalmitoleoyl-CoA + CoA => (7Z)-tetradecenoyl-CoA + acetyl-CoA  (peroxisome)
   Genes: MYO5B and ACAA1
   Evidence: PMID 7923814, 9920399, 9568246

34. HMR_3369, EC 1.3.3.6
   (7Z)-tetradecenoyl-CoA + O2 => H2O2 + trans,cis-myristo-2,7-dienoyl-CoA  (peroxisome)
   Genes: ACOX3 or ACOX1
   Evidence: PMID 1047780, 8973539, 11135616

35. HMR_3370, EC 4.2.1.17
   H2O + trans,cis-myristo-2,7-dienoyl-CoA => cis-(3S)-hydroxytetradec-7-enoyl-CoA  (peroxisome)
   Genes: ECI1 and ECI2 and EHHADH and HADHA
   Evidence: PMID 9568246, 7923814, 9920399, 10407780

36. HMR_3372, EC 1.1.1.35, 1.1.1.211
   cis-(3S)-hydroxytetradec-7-enoyl-CoA + NAD+ => 3-oxomyrist-7-enoyl-CoA + H+ + NADH  (peroxisome)
   Genes: EHHADH and HSD17B4 and ACAA1
   Evidence: PMID 8319713, 11427448, 9920399, 7923814

37. HMR_3373, EC 2.3.1.16
   3-oxomyrist-7-enoyl-CoA + CoA => (5Z)-dodecenoyl-CoA + acetyl-CoA  (peroxisome)
   Genes: MYO5B and ACAA1
   Evidence: PMID 9920399, 9568246, 7923814

38. HMR_3375, EC 5.3.3.8
   (2E)-dodecenoyl-CoA <=> (5Z)-dodecenoyl-CoA  (peroxisome)
   Genes: ECI1 and ECI2 and EHHADH and HADHA

Genes: ACOX3, ACOX1, ECI1, ECI2, EHHADH, HADHA, HSD17B4, ACAA1, MYO5B